A KEGG organism pathway
Organism: Cyclobacterium xiamenense (Prokaryotes > Bacteria > Bacteroidota > Cyclobacterium)
Genes are placed on KEGG's reference pathway by orthology. The organism may not use every step.
Only part of this genome's gene assignments is listed here.

[Reaction sequence 1 (genes listed for only part of it)]
Step 1: 5-Phospho-alpha-D-ribose 1-diphosphate + L-Glutamine => 5-Phosphoribosylamine. Reaction R01072.
Step 2: 5-Phosphoribosylamine => 5'-Phosphoribosylglycinamide. ATP + 5-Phosphoribosylamine + Glycine <=> ADP + Orthophosphate + 5'-Phosphoribosylglycinamide (R04144, EC 6.3.4.13). Catalysed by phosphoribosylamine---glycine ligase: purD (ABWH99_07645).
Step 3: 5'-Phosphoribosylglycinamide => 5'-Phosphoribosyl-N-formylglycinamide. 10-Formyltetrahydrofolate + 5'-Phosphoribosylglycinamide <=> Tetrahydrofolate + 5'-Phosphoribosyl-N-formylglycinamide (R04325, EC 2.1.2.2). Catalysed by phosphoribosylglycinamide formyltransferase 1: purN (ABWH99_22695).
Step 4: 5'-Phosphoribosyl-N-formylglycinamide => 2-(Formamido)-N1-(5'-phosphoribosyl)acetamidine. ATP + 5'-Phosphoribosyl-N-formylglycinamide + L-Glutamine + H2O <=> ADP + Orthophosphate + 2-(Formamido)-N1-(5'-phosphoribosyl)acetamidine + L-Glutamate (R04463, EC 6.3.5.3). Catalysed by phosphoribosylformylglycinamidine synthase: purL (ABWH99_18940).
Step 5: 2-(Formamido)-N1-(5'-phosphoribosyl)acetamidine => Aminoimidazole ribotide. Reaction R04208.
Step 6: Aminoimidazole ribotide => 5-Carboxyamino-1-(5-phospho-D-ribosyl)imidazole. Reaction R07404.
Step 7: 5-Carboxyamino-1-(5-phospho-D-ribosyl)imidazole <=> 1-(5-Phospho-D-ribosyl)-5-amino-4-imidazolecarboxylate (R07405, EC 5.4.99.18). Catalysed by 5-(carboxyamino)imidazole ribonucleotide mutase: purE (ABWH99_01365).
Step 8: 1-(5-Phospho-D-ribosyl)-5-amino-4-imidazolecarboxylate <=> 1-(5'-Phosphoribosyl)-5-amino-4-(N-succinocarboxamide)-imidazole. Reaction R04591.
Step 9: 1-(5'-Phosphoribosyl)-5-amino-4-(N-succinocarboxamide)-imidazole <=> 1-(5'-Phosphoribosyl)-5-amino-4-imidazolecarboxamide. 1-(5'-Phosphoribosyl)-5-amino-4-(N-succinocarboxamide)-imidazole <=> Fumarate + 1-(5'-Phosphoribosyl)-5-amino-4-imidazolecarboxamide (R04559, EC 4.3.2.2). Catalysed by adenylosuccinate lyase: purB (ABWH99_21180).
Step 10: 1-(5'-Phosphoribosyl)-5-amino-4-imidazolecarboxamide => 1-(5'-Phosphoribosyl)-5-formamido-4-imidazolecarboxamide. 10-Formyltetrahydrofolate + 1-(5'-Phosphoribosyl)-5-amino-4-imidazolecarboxamide <=> Tetrahydrofolate + 1-(5'-Phosphoribosyl)-5-formamido-4-imidazolecarboxamide (R04560, EC 2.1.2.3). Catalysed by phosphoribosylaminoimidazolecarboxamide formyltransferase / IMP cyclohydrolase: purH (ABWH99_22700).
Step 11: 1-(5'-Phosphoribosyl)-5-formamido-4-imidazolecarboxamide <=> IMP. IMP + H2O <=> 1-(5'-Phosphoribosyl)-5-formamido-4-imidazolecarboxamide (R01127, EC 3.5.4.10). Catalysed by phosphoribosylaminoimidazolecarboxamide formyltransferase / IMP cyclohydrolase: purH.

[Reaction sequence 2]
Step 1: IMP => Xanthosine 5'-phosphate. IMP + NAD+ + H2O <=> Xanthosine 5'-phosphate + NADH + H+ (R01130, EC 1.1.1.205). Catalysed by IMP dehydrogenase: guaB (ABWH99_01115).
Step 2: Xanthosine 5'-phosphate => GMP. ATP + Xanthosine 5'-phosphate + Ammonia <=> AMP + Diphosphate + GMP (R01230, EC 6.3.5.2). Catalysed by GMP synthase (glutamine-hydrolysing): guaA (ABWH99_05160). Alternatively: ATP + Xanthosine 5'-phosphate + L-Glutamine + H2O <=> AMP + Diphosphate + GMP + L-Glutamate (R01231, EC 6.3.5.2). Catalysed by GMP synthase (glutamine-hydrolysing): guaA.
Step 3: GMP <=> GDP. ATP + GMP <=> ADP + GDP (R00332, EC 2.7.4.8). Catalysed by guanylate kinase: gmk (ABWH99_21740).
Step 4: GDP <=> GTP. ATP + GDP <=> ADP + GTP (R00330, EC 2.7.4.6). Catalysed by nucleoside-diphosphate kinase: ABWH99_01140.

[Reaction sequence 3 (genes listed for only part of it)]
Step 1: IMP => N6-(1,2-Dicarboxyethyl)-AMP. Reaction R01135.
Step 2: N6-(1,2-Dicarboxyethyl)-AMP => AMP. N6-(1,2-Dicarboxyethyl)-AMP <=> Fumarate + AMP (R01083, EC 4.3.2.2). Catalysed by adenylosuccinate lyase: purB.
Step 3: AMP <=> ADP. Reaction R00127 or R00333.
Step 4: ADP <=> ATP. ATP + NDP <=> ADP + Nucleoside triphosphate (R00331, EC 2.7.4.6). Catalysed by nucleoside-diphosphate kinase: ABWH99_01140.

[Further reactions]
- IMP => Inosine. IMP + H2O <=> Inosine + Orthophosphate (R01126, EC 3.1.3.5). Catalysed by 5'/3'-nucleotidase: surE (ABWH99_18395).
- AMP => Adenosine. AMP + H2O <=> Adenosine + Orthophosphate (R00183, EC 3.1.3.5). Catalysed by 5'/3'-nucleotidase: surE.
- GMP => Guanosine. GMP + H2O <=> Guanosine + Orthophosphate (R01227, EC 3.1.3.5). Catalysed by 5'/3'-nucleotidase: surE.
- Adenine => Hypoxanthine. Adenine + H2O <=> Hypoxanthine + Ammonia (R01244, EC 3.5.4.2). Catalysed by adenine deaminase: ade (ABWH99_03735).
- Hypoxanthine => IMP. IMP + Diphosphate <=> Hypoxanthine + 5-Phospho-alpha-D-ribose 1-diphosphate (R01132, EC 2.4.2.8). Catalysed by hypoxanthine phosphoribosyltransferase: hpt (ABWH99_04805).
- Deoxyadenosine => dAMP. ATP + Deoxyadenosine <=> ADP + dAMP (R02089, EC 2.7.1.76). Catalysed by deoxyadenosine/deoxycytidine kinase: ABWH99_13900.
- dADP <=> dATP. ATP + dADP <=> ADP + dATP (R01137, EC 2.7.4.6). Catalysed by nucleoside-diphosphate kinase: ABWH99_01140.
- dAMP <=> Deoxyadenosine. dAMP + H2O <=> Deoxyadenosine + Orthophosphate (R02088, EC 3.1.3.5). Catalysed by 5'/3'-nucleotidase: surE.
- Xanthine => Xanthosine 5'-phosphate. Xanthosine 5'-phosphate + Diphosphate <=> Xanthine + 5-Phospho-alpha-D-ribose 1-diphosphate (R02142, EC 2.4.2.8). Catalysed by hypoxanthine phosphoribosyltransferase: hpt.
- Xanthosine 5'-phosphate => Xanthosine. Xanthosine 5'-phosphate + H2O <=> Xanthosine + Orthophosphate (R02719, EC 3.1.3.5). Catalysed by 5'/3'-nucleotidase: surE.
- ATP => 3',5'-Cyclic AMP. ATP <=> 3',5'-Cyclic AMP + Diphosphate (R00089, EC 4.6.1.1). Catalysed by adenylate cyclase: ABWH99_22970.
- Guanine => GMP. GMP + Diphosphate <=> Guanine + 5-Phospho-alpha-D-ribose 1-diphosphate (R01229, EC 2.4.2.8). Catalysed by hypoxanthine phosphoribosyltransferase: hpt.
- dGDP <=> dGTP. ATP + dGDP <=> ADP + dGTP (R01857, EC 2.7.4.6). Catalysed by nucleoside-diphosphate kinase: ABWH99_01140.
- dGMP <=> Deoxyguanosine. dGMP + H2O <=> Deoxyguanosine + Orthophosphate (R01968, EC 3.1.3.5). Catalysed by 5'/3'-nucleotidase: surE.
- dGMP <=> dGDP. ATP + dGMP <=> ADP + dGDP (R02090, EC 2.7.4.8). Catalysed by guanylate kinase: gmk.
- N6-Succino-2-amino-2'-deoxyadenylate => dZMP. N6-Succino-2-amino-2'-deoxyadenylate <=> dZMP + Fumarate (R12851, EC 4.3.2.2). Catalysed by adenylosuccinate lyase: purB.
- dZMP => dZDP. dZMP + ATP <=> dZDP + ADP (R12852, EC 2.7.4.8). Catalysed by guanylate kinase: gmk.
- dZDP => dZTP. dZDP + ATP <=> dZTP + ADP (R12853, EC 2.7.4.6). Catalysed by nucleoside-diphosphate kinase: ABWH99_01140.
- dGTP => Deoxyguanosine. dGTP + H2O <=> Deoxyguanosine + Triphosphate (R01856, EC 3.1.5.1). Catalysed by dGTPase: dgt (ABWH99_01855).
- GTP => Guanosine 3'-diphosphate 5'-triphosphate. ATP + GTP <=> AMP + Guanosine 3'-diphosphate 5'-triphosphate (R00429, EC 2.7.6.5). Catalysed by GTP diphosphokinase / guanosine-3',5'-bis(diphosphate) 3'-diphosphatase: ABWH99_07965.
- Guanosine 3',5'-bis(diphosphate) <=> GDP. Guanosine 3',5'-bis(diphosphate) + H2O <=> GDP + Diphosphate (R00336, EC 3.1.7.2). Catalysed by GTP diphosphokinase / guanosine-3',5'-bis(diphosphate) 3'-diphosphatase: ABWH99_07965.
- GTP => 3',5'-Cyclic GMP. GTP <=> 3',5'-Cyclic GMP + Diphosphate (R00434, EC 4.6.1.1). Catalysed by adenylate cyclase: ABWH99_22970.
- ITP => IDP. ITP + H2O <=> IDP + Orthophosphate (R00719, EC 3.6.1.73). Catalysed by inosine/xanthosine triphosphatase: yjjX (ABWH99_03220).
- IDP <=> ITP. ATP + IDP <=> ADP + ITP (R00722, EC 2.7.4.6). Catalysed by nucleoside-diphosphate kinase: ABWH99_01140.
- dIDP <=> dITP. ATP + dIDP <=> ADP + dITP (R03530, EC 2.7.4.6). Catalysed by nucleoside-diphosphate kinase: ABWH99_01140.
- 3'-AMP => Adenosine. 3'-AMP + H2O <=> Adenosine + Orthophosphate (R01562, EC 3.1.3.6). Catalysed by 5'/3'-nucleotidase: surE.
- Guanosine 3'-phosphate => Guanosine. Guanosine 3'-phosphate + H2O <=> Guanosine + Orthophosphate (R02148, EC 3.1.3.6). Catalysed by 5'/3'-nucleotidase: surE.
- Sulfate => Adenylyl sulfate. ATP + Sulfate <=> Diphosphate + Adenylyl sulfate (R00529, EC 2.7.7.4). Catalysed by sulfate adenylyltransferase subunit 2: cysD (ABWH99_16280).
- Adenylyl sulfate => 3'-Phosphoadenylyl sulfate. ATP + Adenylyl sulfate <=> ADP + 3'-Phosphoadenylyl sulfate (R00509, EC 2.7.1.25). Catalysed by adenylylsulfate kinase: cysC (ABWH99_16285).

Name of this pathway: Purine metabolism - Cyclobacterium xiamenense
KEGG pathway cxi00230
Class: Metabolism > Nucleotide metabolism

[Modules complete in this genome]
- De novo purine biosynthesis, PRPP + glutamine => IMP (M00048)
- Adenine ribonucleotide biosynthesis, IMP => ADP,ATP (M00049)
- Guanine ribonucleotide biosynthesis, IMP => GDP,GTP (M00050)
